# mRNA surveillance pathway - Dermochelys coriacea (leatherback sea turtle)
KEGG pathway dcc03015
Organism: Dermochelys coriacea (leatherback sea turtle) (Eukaryotes > Animals > Reptiles > Testudines)
The steps and any description are KEGG's general ones. This genome's genes are matched to them by orthology.
Class: Genetic Information Processing > Translation

Interactions and regulation (reference wiring, genes placed by orthology):
  NCBP1 binds NCBP2/119861198 [NCBP2] and UPF1.
  NUDT21 binds CPSF6/CPSF7.
  CLP1 binds PCF11.
  The complex of FIP1L1/119861306 [FIP1L1] + CPSF3 + CPSF2 + CPSF1 + CPSF4L/CPSF4 binds the complex of WDR33 + WDR82 + PPP1CC/PPP1CB/PPP1CA + SSU72.
  NXF1 binds NXT2.
  SYMPK binds the complex of CSTF1 + CSTF2 + CSTF3.
  MSI1/MSI2/DAZAP1 binds PABPC1L group (PABPC1L, PABPC4, PABPC1, 119855080 [PABPC]).
  ETF1 binds the complex of UPF1 + UPF2 + UPF3A/UPF3B.
  The complex of UPF1 + UPF2 + UPF3A/UPF3B binds GSPT1.
  GSPT1 binds PABPC1L group.
  SMG1 binds PPP2CB group (PPP2CB, PPP2CA, PPP2R1A, PPP2R2A, PPP2R2C, PPP2R2D, PPP2R2B, PPP2R3B, PPP2R3C, PPP2R3A, PPP2R5D, PPP2R5A, PPP2R5C, PPP2R5E, PPP2R5B) and SMG7.
  SMG1 activates UPF1 by phosphorylation and binding.
  SMG7 binds SMG5 and UPF1.
  SMG5 binds UPF1.
  PPP2CB group binds SMG5 and SMG6.
  SMG6 binds UPF1.
  HBS1L binds PELO.

Genes:
  RNMT (119852098): mRNA cap guanine-N7 methyltransferase [K00565; EC 2.1.1.56]
  ETF1 (119860539): peptide chain release factor subunit 1 [K03265]
  GSPT1 (119862320): peptide chain release factor subunit 3 [K03267]
  PPP2R1A (119847639): serine/threonine-protein phosphatase 2A 65 kDa regulatory subunit A alpha isoform [K03456]
  PPP2R2A (119848631): LOW QUALITY PROTEIN: serine/threonine-protein phosphatase 2A 55 kDa regulatory subunit B alpha isoform [K04354]
  PPP2R2C (119855065): protein phosphatase 2, regulatory subunit B, gamma isoform X1 [K04354]
  PPP2R2D (119858482): serine/threonine-protein phosphatase 2A 55 kDa regulatory subunit B delta isoform isoform X1 [K04354]
  PPP2R2B (119860150): serine/threonine-protein phosphatase 2A 55 kDa regulatory subunit B beta isoform isoform X1 [K04354]
  PPP2CB (119854335): serine/threonine-protein phosphatase 2A catalytic subunit beta isoform isoform X1 [K04382; EC 3.1.3.16]
  PPP2CA (122455348): serine/threonine-protein phosphatase 2A catalytic subunit alpha isoform [K04382; EC 3.1.3.16]
  SYMPK (119847375): symplekin [K06100]
  PPP1CC (119843648): serine/threonine-protein phosphatase PP1-gamma catalytic subunit [K06269; EC 3.1.3.16]
  PPP1CB (119853202): serine/threonine-protein phosphatase PP1-beta catalytic subunit isoform X1 [K06269; EC 3.1.3.16]
  PPP1CA (119857354): serine/threonine-protein phosphatase PP1-alpha catalytic subunit [K06269; EC 3.1.3.16]
  PELO (119855669): protein pelota [K06965]
  SMG1 (119862267): LOW QUALITY PROTEIN: serine/threonine-protein kinase SMG1 [K08873; EC 2.7.11.1]
  SMG6 (119844470): protein SMG6 [K11124; EC 3.1.-.-]
  SMG5 (119847597): protein SMG5 [K11125]
  PPP2R3B (119849889): serine/threonine-protein phosphatase 2A regulatory subunit B'' subunit beta isoform X1 [K11583]
  PPP2R3C (119857650): serine/threonine-protein phosphatase 2A regulatory subunit B'' subunit gamma isoform X1 [K11583]
  PPP2R3A (119861598): serine/threonine-protein phosphatase 2A regulatory subunit B'' subunit alpha isoform X1 [K11583]
  PPP2R5D (119852796): LOW QUALITY PROTEIN: serine/threonine-protein phosphatase 2A 56 kDa regulatory subunit delta isoform [K11584]
  PPP2R5A (119853727): serine/threonine-protein phosphatase 2A 56 kDa regulatory subunit alpha isoform [K11584]
  PPP2R5C (119857020): LOW QUALITY PROTEIN: serine/threonine-protein phosphatase 2A 56 kDa regulatory subunit gamma isoform [K11584]
  PPP2R5E (119857211): serine/threonine-protein phosphatase 2A 56 kDa regulatory subunit epsilon isoform isoform X1 [K11584]
  PPP2R5B (119858583): serine/threonine-protein phosphatase 2A 56 kDa regulatory subunit beta isoform [K11584]
  DDX39B (119842573): spliceosome RNA helicase DDX39B isoform X2 [K12812; EC 5.6.2.7]
  ACIN1 (119841752): apoptotic chromatin condensation inducer in the nucleus [K12875]
  RBM8A (119847782): RNA-binding protein 8A [K12876]
  MAGOH (119860776): protein mago nashi [K12877]
  ALYREF (119843142): THO complex subunit 4 [K12881]
  NCBP1 (119855793): nuclear cap-binding protein subunit 1 [K12882]
  119861198: nuclear cap-binding protein subunit 2 [K12883]
  NCBP2 (119861674): nuclear cap-binding protein subunit 2 [K12883]
  EIF4A3 (119852499): eukaryotic initiation factor 4A-III [K13025; EC 5.6.2.7]
  FUS (119856520): RNA-binding protein FUS [K13098]
  PNN (119857760): pinin [K13114]
  PABPC1L (119842263): polyadenylate-binding protein [K13126]
  PABPC4 (119845509): polyadenylate-binding protein [K13126]
  PABPC1 (119852313): polyadenylate-binding protein [K13126]
  119855080: polyadenylate-binding protein [K13126]
  SRRM1 (119845284): serine/arginine repetitive matrix protein 1 [K13171]
  RNGTT (119853434): mRNA-capping enzyme isoform X1 [K13917; EC 2.7.7.50, 3.6.1.74]
  NXF1 (119859264): LOW QUALITY PROTEIN: nuclear RNA export factor 1 [K14284]
  NXT2 (119861769): NTF2-related export protein 2 [K14285]
  PYM1 (119845686): partner of Y14 and mago [K14294]
  CASC3 (119848871): protein CASC3 [K14323]
  SAP18 (119859073): histone deacetylase complex subunit SAP18 [K14324]
  RNPS1 (119862833): RNA-binding protein with serine-rich domain 1 [K14325]
  UPF1 (119848185): regulator of nonsense transcripts 1 isoform X1 [K14326; EC 5.6.2.5, 5.6.2.3]
  UPF2 (119850864): regulator of nonsense transcripts 2 [K14327]
  UPF3A (119854242): regulator of nonsense transcripts 3 [K14328]
  UPF3B (119861126): regulator of nonsense transcripts 3 [K14328]
  PAPOLG (119853536): poly(A) polymerase gamma isoform X2 [K14376; EC 2.7.7.19]
  PAPOLA (119857474): poly(A) polymerase alpha isoform X1 [K14376; EC 2.7.7.19]
  PABPN1L (119841101): polyadenylate-binding protein 2 [K14396]
  119841979: polyadenylate-binding protein 2 [K14396]
  NUDT21 (119840969): cleavage and polyadenylation specificity factor subunit 5 [K14397]
  CPSF6 (119850191): cleavage and polyadenylation specificity factor subunit 6/7 [K14398]
  CPSF7 (119857034): cleavage and polyadenylation specificity factor subunit 6/7 [K14398]
  CLP1 (119857947): polyribonucleotide 5'-hydroxyl-kinase Clp1 [K14399; EC 2.7.1.78]
  PCF11 (119853984): pre-mRNA cleavage complex 2 protein Pcf11 [K14400]
  CPSF1 (119852315): cleavage and polyadenylation specificity factor subunit 1 [K14401]
  CPSF2 (119857078): cleavage and polyadenylation specificity factor subunit 2 [K14402]
  CPSF3 (119853996): cleavage and polyadenylation specificity factor subunit 3 [K14403; EC 3.1.27.-]
  CPSF4L (119842693): cleavage and polyadenylation specificity factor subunit 4 [K14404]
  CPSF4 (119862144): cleavage and polyadenylation specificity factor subunit 4 [K14404]
  FIP1L1 (119854366): pre-mRNA 3'-end-processing factor FIP1 [K14405]
  119861306: pre-mRNA 3'-end-processing factor FIP1 [K14405]
  CSTF1 (119841733): cleavage stimulation factor subunit 1 [K14406]
  CSTF2 (119860890): cleavage stimulation factor subunit 2 [K14407]
  CSTF3 (119856637): cleavage stimulation factor subunit 3 [K14408]
  SMG7 (119859984): protein SMG7 [K14409]
  MSI1 (119843915): RNA-binding protein Musashi [K14411]
  MSI2 (119844494): RNA-binding protein Musashi [K14411]
  DAZAP1 (119848232): RNA-binding protein Musashi [K14411]
  HBS1L (119853816): elongation factor 1 alpha-like protein [K14416]
  WDR82 (119858248): WD repeat-containing protein 82 [K14962]
  WDR33 (119860969): polyadenylation factor subunit 2 [K15542]
  SSU72 (119845020): RNA polymerase II subunit A C-terminal domain phosphatase SSU72 isoform X1 [K15544; EC 3.1.3.16]
  119844999: ATP-dependent RNA helicase DDX19B isoform X1 [K18655; EC 5.6.2.7]
  GLE1 (119844058): nucleoporin GLE1 [K18723]
  TARDBP (119844998): TAR DNA-binding protein 43 [K23600]
